Organism: Bacillus thuringiensis. Proteins placed by automatic annotation (unreviewed entries).

Member: dTDP-4-dehydrorhamnose 3,5-epimerase (EC 5.1.3.13). Genes: CAB88_05705 (A0A1B1L2E9)
  dTDP-4-dehydro-6-deoxy-alpha-D-glucose = dTDP-4-dehydro-beta-L-rhamnose [RHEA:16969]
Other members. Genes: CAB88_05715 (A0A1B1L2F0)

Pathway: dTDP-L-rhamnose biosynthesis (carbohydrate biosynthesis) in Bacillus thuringiensis.
